# Amino acid metabolism > degradation > aromatic amino acid > tyrosine > fumarylacetoacetate hydrolase (FAH)

Organism: Capsicum annuum
Source: MapMan bin assignment (PLAZA 5.0)

Genes assigned to this bin (2):
- CAN.G1186.29
- CAN.G1263.14

Identifier: 4.2.8.4.4
Parent bin: Amino acid metabolism > degradation > aromatic amino acid > tyrosine
